A KEGG organism pathway
Organism: Virgibacillus natechei (Prokaryotes > Bacteria > Bacilli > Virgibacillus)
The steps and any description are KEGG's general ones. This genome's genes are matched to them by orthology.
Only part of this genome's gene assignments is listed here.

## Reaction sequence 1
Step 1: Acetyl-CoA + Oxaloacetate <=> Citrate. Citrate + CoA <=> Acetyl-CoA + H2O + Oxaloacetate (R00351, EC 2.3.3.1, 2.3.3.5). Catalysed by citrate synthase: citZ (OLD84_11960).
Step 2: Citrate <=> cis-Aconitate. Citrate <=> cis-Aconitate + H2O (R01325, EC 4.2.1.3). Catalysed by aconitate hydratase: OLD84_08065, acnA (OLD84_09760).
Step 3: cis-Aconitate <=> Isocitrate. Isocitrate <=> cis-Aconitate + H2O (R01900, EC 4.2.1.3). Catalysed by aconitate hydratase: OLD84_08065, acnA.
Step 4: Isocitrate => Glyoxylate. Isocitrate <=> Succinate + Glyoxylate (R00479, EC 4.1.3.1). Catalysed by isocitrate/methylisocitrate lyase: aceA (OLD84_12745).
Step 5: Acetyl-CoA + Glyoxylate <=> (S)-Malate. (S)-Malate + CoA <=> Acetyl-CoA + H2O + Glyoxylate (R00472, EC 2.3.3.9). Catalysed by malate synthase: OLD84_06390, aceB (OLD84_12750).
Step 6: (S)-Malate <=> Oxaloacetate. (S)-Malate + NAD+ <=> Oxaloacetate + NADH + H+ (R00342, EC 1.1.1.37). Catalysed by malate dehydrogenase: mdh (OLD84_11950).

## Further reactions
* Acetyl-CoA => Acetoacetyl-CoA. 2 Acetyl-CoA <=> CoA + Acetoacetyl-CoA (R00238, EC 2.3.1.9). Catalysed by acetyl-CoA C-acetyltransferase: OLD84_14310, OLD84_17330.
* (2S)-Ethylmalonyl-CoA <=> (2R)-Ethylmalonyl-CoA (R09979, EC 5.1.99.1). Catalysed by methylmalonyl-CoA/ethylmalonyl-CoA epimerase: mce (OLD84_09890).
* (S)-Methylmalonyl-CoA => (R)-Methylmalonyl-CoA. (R)-Methylmalonyl-CoA <=> (S)-Methylmalonyl-CoA (R02765, EC 5.1.99.1). Catalysed by methylmalonyl-CoA/ethylmalonyl-CoA epimerase: mce.
* (R)-Methylmalonyl-CoA <=> Succinyl-CoA (R00833, EC 5.4.99.2). Catalysed by methylmalonyl-CoA mutase, C-terminal domain: mce (OLD84_10550).
* Hydrogen peroxide => Oxygen. 2 Hydrogen peroxide <=> Oxygen + 2 H2O (R00009, EC 1.11.1.6). Catalysed by catalase: OLD84_02795, OLD84_04610, OLD84_07870, OLD84_18100.
* Glycine => L-Serine. 5,10-Methylenetetrahydrofolate + Glycine + H2O <=> Tetrahydrofolate + L-Serine (R00945, EC 2.1.2.1). Catalysed by glycine hydroxymethyltransferase: OLD84_17165.
* Hydroxypyruvate => D-Glycerate. D-Glycerate + NAD+ <=> Hydroxypyruvate + NADH + H+ (R01388, EC 1.1.1.81). Catalysed by glyoxylate/hydroxypyruvate/2-ketogluconate reductase: OLD84_06545.
* Hydroxypyruvate => D-Glycerate. D-Glycerate + NADP+ <=> Hydroxypyruvate + NADPH + H+ (R01392, EC 1.1.1.79, 1.1.1.81). Catalysed by glyoxylate/hydroxypyruvate/2-ketogluconate reductase: OLD84_06545.
* Glycine => Ammonia. Glycine + Tetrahydrofolate + NAD+ <=> 5,10-Methylenetetrahydrofolate + Ammonia + CO2 + NADH + H+ (R01221, EC 1.4.1.27). Catalysed by glycine cleavage system P protein (glycine dehydrogenase) subunit 1: gcvPA (OLD84_10795); glycine cleavage system P protein (glycine dehydrogenase) subunit 2: gcvPB (OLD84_10790); dihydrolipoyl dehydrogenase: lpdA (OLD84_08315), lpdA (OLD84_10590); glycine cleavage system T protein (aminomethyltransferase): gcvT (OLD84_10800); glycine cleavage system H protein: gcvH (OLD84_12670).
* Formate <=> CO2. Formate + NAD+ <=> H+ + CO2 + NADH (R00519, EC 1.17.1.9). Catalysed by formate dehydrogenase major subunit: fdhF (OLD84_02395).
* Glycolate <=> Glyoxylate. Glycolate + NADP+ <=> Glyoxylate + NADPH + H+ (R00465, EC 1.1.1.79). Catalysed by glyoxylate/hydroxypyruvate/2-ketogluconate reductase: OLD84_06545.
* L-Glutamate => L-Glutamine. ATP + L-Glutamate + Ammonia <=> ADP + Orthophosphate + L-Glutamine (R00253, EC 6.3.1.2). Catalysed by glutamine synthetase: glnA (OLD84_09460).
* D-Glycerate => 2-Phospho-D-glycerate. D-Glycerate + ATP <=> 2-Phospho-D-glycerate + ADP (R08572, EC 2.7.1.165). Catalysed by glycerate 2-kinase: OLD84_16045, OLD84_18485.
* Acetate => Acetyl-CoA. ATP + Acetate + CoA <=> AMP + Diphosphate + Acetyl-CoA (R00235, EC 6.2.1.1). Catalysed by acetyl-CoA synthetase: acsA (OLD84_00575), OLD84_05550, acsA (OLD84_05870), acs (OLD84_07860).
* N-Formylderivatives => Formate. 10-Formyltetrahydrofolate + H2O <=> Formate + Tetrahydrofolate (R00944, EC 3.5.1.10). Catalysed by formyltetrahydrofolate deformylase: purU (OLD84_14875).
* N-Formylderivatives => Formate. L-Formylkynurenine + H2O <=> Formate + L-Kynurenine (R01959, EC 3.5.1.9). Catalysed by arylformamidase: kynB (OLD84_05405), OLD84_16935.
* meso-Tartaric acid <=> 2-Hydroxy-3-oxosuccinate. meso-Tartaric acid + NAD+ <=> 2-Hydroxy-3-oxosuccinate + NADH + H+ (R02545, EC 1.1.1.93). Catalysed by tartrate dehydrogenase/decarboxylase / D-malate dehydrogenase: OLD84_06320, OLD84_06585.
* (R,R)-Tartaric acid <=> 2-Hydroxy-3-oxosuccinate. (R,R)-Tartaric acid + NAD+ <=> 2-Hydroxy-3-oxosuccinate + NADH + H+ (R06180, EC 1.1.1.93). Catalysed by tartrate dehydrogenase/decarboxylase / D-malate dehydrogenase: OLD84_06320, OLD84_06585.

Name of this pathway: Glyoxylate and dicarboxylate metabolism - Virgibacillus natechei
KEGG pathway vnt00630
Class: Metabolism > Carbohydrate metabolism

## Modules complete in this genome
* Glyoxylate cycle (M00012)
* Glycine cleavage system (M00621)
